23S rRNA modification in Aliiroseovarius crassostreae S044

Genome GCF_025137635.1 (Alphaproteobacteria); 7 of 12 orthologous groups present.

- RlmE, 23S rRNA U2552 (ribose-2'-O)-methylase RlmE/FtsJ (COG0293; EC 2.1.1.166): K3J57_RS05725 (WP_259777148.1, 269 aa)
- RlmH, 23S rRNA pseudoU1915 N3-methylase RlmH (COG1576; EC 2.1.1.177): K3J57_RS12640 (WP_055192779.1, 156 aa)
- RlmK, 23S rRNA G2069 N7-methylase RlmK or C1962 C5-methylase RlmI (COG1092; EC 2.1.1.264): K3J57_RS07150 (WP_259794712.1, 399 aa)
- RlmL, 23S rRNA G2445 N2-methylase RlmL (COG0116; EC 2.1.1.173): K3J57_RS09930 (WP_259795642.1, 384 aa)
- RlmN, 23S rRNA A2503 and tRNA A37 adenine C2-methylase RlmN (COG0820; EC 2.1.1.192): K3J57_RS12520 (WP_259792170.1, 418 aa)
- RlhA, 23S rRNA C2501 and tRNA U34 5'-hydroxylation protein RlhA/YrrN/YrrO (COG0826): K3J57_RS05340 (WP_259797375.1, 571 aa), K3J57_RS09980 (WP_173485659.1, 301 aa), K3J57_RS09985 (WP_173486310.1, 325 aa)
- RluA, 23S rRNA- or tRNA-specific pseudouridine synthase RluA (COG0564; EC 5.4.99.28;EC 5.4.99.29): K3J57_RS01440 (WP_259796773.1, 351 aa), K3J57_RS08070 (WP_259783450.1, 344 aa), K3J57_RS14920 (WP_259792896.1, 215 aa)
Not found in this genome: RlmF (COG3129), RlmJ (COG2961), RlmM (COG2933), MrnC (COG1939), YhaM (COG3481)
